Coenzyme metabolism > thiamine pyrophosphate biosynthesis > hydroxymethylpyrimidine diphosphate biosynthesis > bifunctional hydroxymethylpyrimidine kinase and thiamine-phosphate diphosphorylase (Th1)
Actinidia chinensis, MapMan bin assignment (PLAZA 5.0)

Identifier: 7.2.1.2
Parent bin: Coenzyme metabolism > thiamine pyrophosphate biosynthesis > hydroxymethylpyrimidine diphosphate biosynthesis

Genes assigned to this bin (5):
Actinidia00197 Actinidia02848 Actinidia27729 Actinidia27730 Actinidia39023
